Organism: Zea mays Oh7B
Source: MaizeGDB_E2P2_Oh7B E2P2 pathway table (computationally predicted pathway/genome database)

Reaction steps:
1. L-cysteine + hydrogen cyanide => hydrogen sulfide + 3-cyano-L-alanine + H+ (EC 4.4.1.9)
   enzyme: L-3-cyanoalanine synthase, encoded by Zm00038ab090970
2. H+ + 2 H2O + 3-cyano-L-alanine => ammonium + L-aspartate (EC 3.5.5.4)
   enzyme: cyanoalanine nitrilase, encoded by Zm00038ab188160, Zm00038ab253130
3. H+ + H2O + 3-cyano-L-alanine <=> L-asparagine (EC 4.2.1.65)
   no enzyme is linked to this step in the database
   follows step 1

Genes (3): Zm00038ab090970, Zm00038ab188160, Zm00038ab253130

Pathway name: cyanide detoxification I

Identifier: ASPSYNII-PWY
Synonyms: asparagine biosynthesis II; β-cyanoalanine biosynthesis; cyanide detoxification
Pathway class: Degradation/Utilization/Assimilation - Other; L-asparagine Biosynthesis; Cyanide Detoxification
Linked pathways: hydrogen cyanide -> cyanide degradation
Evidence in the reference record: computational, curator inference
References: PMID 16786295, 11060302, 10889265

Summary (from the reference record of this pathway):
Since the early 1960s, studies have shown that C-14 labelled hydrocyanic acid can be incorporated to asparagine in the seedlings of an array of plants, including sorghum, barley, pea, flax, and soybean [PMID 4798760]. Enzymes that catalyze the two sequential reactions, β-cyanoalanine synthase and β-cyanoalanine hydrolase have been isolated and their enzyme activities have been confirmed in Arabidopsis and other higher plants[PMID 4627358, 11060302, 1055433, 10845460, 10889265]. However the significance of this pathway in asparagine biosynthesis is still not clear. It is argued that it may only serve a role in cyanide detoxification[PMID 4627358, 11060302]. Cyanide is toxic to all living cells. It is a by-product of ethylene biosynthesis in plants (see ethylene biosynthesis I (plants)) and is detoxified to β-cyanoalanine, a non-protein amino acid. β-cyanoalanine is wide-spread in higher plants and is neurotoxic to many animals. It can serve as a plant defense molecule against predators. In many plants, β-cyanoalanine can be further metabolized to asparagine and aspartate[PMID 11060302]. In addition to be a byproduct of ethylene biosynthesis, cyanide is also released from cyanogenic plants, as a defense mechanism (see linamarin degradation).
